One subsystem of EMBL GEMs Beggiatoa leptomitiformis D 402, a genome-scale metabolic model of Beggiatoa leptomitiformis D 402: 4 reactions and 5 genes.
The model file names no subsystems; reactions are grouped by the subsystem or pathway that their identifiers have in BiGG, VMH, KEGG or MetaCyc, so a group may be only a fragment of its pathway.

1. Methylglyoxal synthase, EC 4.2.3.3
   Dihydroxyacetone phosphate -> Methylglyoxal + Phosphate  (cytosol)
   Genes: WP_062149216.1 (can also be spontaneous)

2. Aldose reductase (methylglyoxal), EC 1.1.1.-
   H+ + Methylglyoxal + NADPH -> Acetol + NADP+  (cytosol)
   Genes: WP_062150765.1

3. Lactoylglutathione lyase, EC 4.4.1.5
   Reduced glutathione + Methylglyoxal -> (R)-S-Lactoylglutathione  (cytosol)
   Genes: WP_062154532.1

4. Hydroxyacylglutathione hydrolase, EC 3.1.2.6
   H2O + (R)-S-Lactoylglutathione -> Reduced glutathione + H+ + D-Lactate  (cytosol)
   Genes: WP_062153817.1 or WP_083991608.1

Subsystem: Methylglyoxal Metabolism